Organism: Nocardioides jejuensis. Proteins placed by automatic annotation (unreviewed entries).

Sub-pathway: 2-amino-4-hydroxy-6-hydroxymethyl-7,8-dihydropteridine diphosphate from 7,8-dihydroneopterin triphosphate
Step 3 of 4: dihydroneopterin aldolase (EC 4.1.2.25). Genes: folB (EPD65_06510, A0A4R1CFJ3)
  7,8-dihydroneopterin = 6-hydroxymethyl-7,8-dihydropterin + glycolaldehyde [RHEA:10540]
Step 4 of 4: 2-amino-4-hydroxy-6-hydroxymethyldihydropteridine diphosphokinase (EC 2.7.6.3). Genes: folK (EPD65_06515, A0A4R1CGA4)
  6-hydroxymethyl-7,8-dihydropterin + ATP = (7,8-dihydropterin-6-yl)methyl diphosphate + AMP + H(+) [RHEA:11412]

Sub-pathway: 5,6,7,8-tetrahydrofolate from 7,8-dihydrofolate
Step 1 of 1: dihydrofolate reductase (EC 1.5.1.3). Genes: EPD65_07485 (A0A4R1CG15)
  (6S)-5,6,7,8-tetrahydrofolate + NADP(+) = 7,8-dihydrofolate + NADPH + H(+) [RHEA:15009]

Pathway: tetrahydrofolate biosynthesis (cofactor biosynthesis) in Nocardioides jejuensis.
